# C.cajan_25671 targets

Organism: Cajanus cajan
Source: PlantRegMap
Method: promoter motif matches that lie in conserved elements or pass the FunTFBS conservation filter

Targets with a functional binding site (FunTFBS) (4):
C.cajan_46467, C.cajan_20168, C.cajan_11555, C.cajan_09591

Targets with a motif in a conserved element (31):
C.cajan_01163 C.cajan_05014 C.cajan_06168 C.cajan_06502 C.cajan_09263 C.cajan_11102 C.cajan_12242 C.cajan_13649 C.cajan_14031 C.cajan_14646 C.cajan_15756 C.cajan_17148 C.cajan_17217 C.cajan_17287 C.cajan_18478 C.cajan_21269 C.cajan_21642 C.cajan_23915 C.cajan_24692 C.cajan_24983 C.cajan_25583 C.cajan_28069 C.cajan_30584 C.cajan_31852 C.cajan_33632
C.cajan_34412 C.cajan_38895 C.cajan_40530 C.cajan_43529 C.cajan_46442 C.cajan_48277
